A KEGG organism pathway
Organism: Poseidonibacter lekithochrous (Prokaryotes > Bacteria > Campylobacterota > Poseidonibacter)
Genes are placed on KEGG's reference pathway by orthology. The organism may not use every step.

[Reaction sequence 1]
Step 1: L-Valine <=> 3-Methyl-2-oxobutanoic acid. L-Valine + 2-Oxoglutarate <=> 3-Methyl-2-oxobutanoic acid + L-Glutamate (R01214, EC 2.6.1.42). Catalysed by branched-chain amino acid aminotransferase: ilvE (ALEK_0171).
Step 2: 3-Methyl-2-oxobutanoic acid => 2-Dehydropantoate. 5,10-Methylenetetrahydrofolate + 3-Methyl-2-oxobutanoic acid + H2O <=> Tetrahydrofolate + 2-Dehydropantoate (R01226, EC 2.1.2.11). Catalysed by 3-methyl-2-oxobutanoate hydroxymethyltransferase: panB (ALEK_2795).
Step 3: 2-Dehydropantoate <=> (R)-Pantoate. (R)-Pantoate + NADP+ <=> 2-Dehydropantoate + NADPH + H+ (R02472, EC 1.1.1.169). Catalysed by 2-dehydropantoate 2-reductase: panE (ALEK_0356).
Step 4: New starting compound: L-Aspartate => beta-Alanine. L-Aspartate <=> beta-Alanine + CO2 (R00489, EC 4.1.1.11). Catalysed by aspartate 1-decarboxylase: panD (ALEK_0698).
Step 5: (R)-Pantoate + beta-Alanine => Pantothenate. ATP + (R)-Pantoate + beta-Alanine <=> AMP + Diphosphate + Pantothenate (R02473, EC 6.3.2.1). Catalysed by pantoate--beta-alanine ligase: panC (ALEK_3134).

[Reaction sequence 2]
Step 1: Pantothenate => D-4'-Phosphopantothenate. ATP + Pantothenate <=> ADP + D-4'-Phosphopantothenate (R03018, EC 2.7.1.33). Catalysed by type III pantothenate kinase: coaX (ALEK_0504).
Step 2: D-4'-Phosphopantothenate => (R)-4'-Phosphopantothenoyl-L-cysteine. CTP + D-4'-Phosphopantothenate + L-Cysteine <=> CMP + Diphosphate + (R)-4'-Phosphopantothenoyl-L-cysteine (R04231, EC 6.3.2.5). Catalysed by phosphopantothenoylcysteine decarboxylase / phosphopantothenate---cysteine ligase: dfp (ALEK_3254).
Step 3: (R)-4'-Phosphopantothenoyl-L-cysteine => Pantetheine 4'-phosphate. (R)-4'-Phosphopantothenoyl-L-cysteine <=> Pantetheine 4'-phosphate + CO2 (R03269, EC 4.1.1.36). Catalysed by phosphopantothenoylcysteine decarboxylase / phosphopantothenate---cysteine ligase: dfp.
Step 4: Pantetheine 4'-phosphate <=> Dephospho-CoA. ATP + Pantetheine 4'-phosphate <=> Diphosphate + Dephospho-CoA (R03035, EC 2.7.7.3). Catalysed by pantetheine-phosphate adenylyltransferase: coaD (ALEK_2181).
Step 5: Dephospho-CoA => CoA. ATP + Dephospho-CoA <=> ADP + CoA (R00130, EC 2.7.1.24). Catalysed by dephospho-CoA kinase: coaE (ALEK_0138).

[Further reactions]
  CoA + Apo-[acyl-carrier protein] => Acyl-carrier protein + Adenosine 3',5'-bisphosphate. CoA + Apo-[acyl-carrier protein] <=> Adenosine 3',5'-bisphosphate + Acyl-carrier protein (R01625, EC 2.7.8.7). Catalysed by holo-[acyl-carrier protein] synthase: acpS (ALEK_3132).
  Acyl-carrier protein => Pantetheine 4'-phosphate + Apo-[acyl-carrier protein]. Acyl-carrier protein + H2O <=> Pantetheine 4'-phosphate + Apo-[acyl-carrier protein] (R01623, EC 3.1.4.14). Catalysed by acyl carrier protein phosphodiesterase: ALEK_1931.
  Pyruvate => (S)-2-Acetolactate. (S)-2-Acetolactate + CO2 <=> 2 Pyruvate (R00226, EC 2.2.1.6). Catalysed by acetolactate synthase I/II/III large subunit: ilvI (ALEK_1874), als (ALEK_3397); acetolactate synthase I/III small subunit: ilvH (ALEK_1873).
  (S)-2-Acetolactate => (R)-2,3-Dihydroxy-3-methylbutanoate. (R)-2,3-Dihydroxy-3-methylbutanoate + NADP+ <=> (S)-2-Acetolactate + NADPH + H+ (R04439, EC 1.1.1.86). Catalysed by ketol-acid reductoisomerase: ilvC (ALEK_3099).
  (R)-2,3-Dihydroxy-3-methylbutanoate => 3-Methyl-2-oxobutanoic acid. (R)-2,3-Dihydroxy-3-methylbutanoate <=> 3-Methyl-2-oxobutanoic acid + H2O (R04441, EC 4.2.1.9). Catalysed by dihydroxy-acid dehydratase: ilvD (ALEK_3215).
  Pantetheine => Pantetheine 4'-phosphate. ATP + Pantetheine <=> ADP + Pantetheine 4'-phosphate (R02971, EC 2.7.1.33). Catalysed by type III pantothenate kinase: coaX.
  N-((R)-Pantothenoyl)-L-cysteine => (R)-4'-Phosphopantothenoyl-L-cysteine. ATP + N-((R)-Pantothenoyl)-L-cysteine <=> ADP + (R)-4'-Phosphopantothenoyl-L-cysteine (R04391, EC 2.7.1.33). Catalysed by type III pantothenate kinase: coaX.

The pathway described above: Pantothenate and CoA biosynthesis - Poseidonibacter lekithochrous
KEGG pathway alk00770
Class: Metabolism > Metabolism of cofactors and vitamins

[Modules complete in this genome]
  Valine/isoleucine biosynthesis, pyruvate => valine / 2-oxobutanoate => isoleucine (M00019)
  Pantothenate biosynthesis, valine/L-aspartate => pantothenate (M00119)
  Coenzyme A biosynthesis, pantothenate => CoA (M00120)
